Sulfur metabolism in Caenorhabditis elegans
Subsystem of iCEL1273 (Mouse-GEM), a genome-scale metabolic model of Caenorhabditis elegans. It holds 8 reactions and 8 genes.

1. 3-Phospho-5-adenylyl sulfate 3-phosphohydrolase
   H2O + 3'-Phosphoadenylyl sulfate -> Phosphate + Adenosine 5'-phosphosulfate  (cytosol)
   Genes: bpnt-1 or gpap-1
   Note: GENE_LIST: tag-231; Y6B3B.5
Equation: [c] : h2o + paps = aps + pi

2. Sulfite:ferricytochrome-c oxidoreductase
   H2O [cytosol] + 2 Ferricytochrome c [mitochondria] + Sulfite [cytosol] -> 2 H+ [cytosol] + 2 Ferrocytochrome C [mitochondria] + Sulfate [cytosol]
   Genes: suox-1
   Note: GENE_LIST: suox-1
Equation: (2.0) ficytC[m] + h2o[c] + so3[c] = (2.0) focytC[m] + (2.0) h[c] + so4[c]

3. Sulfide:quinone oxidoreductase
   Ubiquinone + Hydrogen sulfide -> Ubiquinol + Sulfur  (mitochondria)
   Genes: sqrd-1
   Note: GENE_LIST: sqrd-1
Equation: [m] : h2s + q = s + qh2

4. sulfur dioxygenase
   H2O + O2 + Sulfur -> 2 H+ + Sulfite  (mitochondria)
   Genes: ethe-1
   Note: GENE_LIST: ethe-1
Equation: [m] : s + o2 + h2o = so3 + (2) h

5. Thiosulfate:thiol sulfurtransferase
   Sulfite + Oxidized glutathione + Hydrogen sulfide <-> 2 Reduced glutathione + Thiosulfate  (mitochondria)
   Genes: unknown gene
   Note: GENE_LIST:
Equation: [m] : so3 + h2s + gthox = tsul + (2) gthrd

6. Thiosulfate oxidation (cytochrome c reducing)
   5 H2O + 8 Ferricytochrome c + Thiosulfate -> 10 H+ + 8 Ferrocytochrome C + 2 Sulfate  (mitochondria)
   Genes: cyc-2.1 or cyc-2.2
   Note: GENE_LIST: cyc-2.2; cyc-2.1
Equation: [m] : tsul + (5.0) h2o + (8.0) ficytC = (2.0) so4 + (8.0) focytC + (10.0) h

7. Sulfite:oxygen oxidoreductase
   H2O [cytosol] + O2 [mitochondria] + Sulfite [cytosol] -> Sulfate [cytosol] + Hydrogen peroxide [mitochondria]
   Genes: suox-1
   Note: GENE_LIST: suox-1
Equation: so3[c] + o2[m] + h2o[c] = so4[c] + h2o2[m]

8. sulfide transport to and from mitochondrion
   Hydrogen sulfide [mitochondria] <-> Hydrogen sulfide [cytosol]
   Genes: ND
   Note: GENE_LIST:
Equation: h2s[m] = h2s[c]